Cysteine biosynthesis I

Organism: Lupinus angustifolius
Source: Plant Reactome R-LAN-1119331; GO: L-cysteine biosynthetic process (GO:0019344)

Inferred computationally, by protein orthology, from the curated rice pathway; names of forms and residue numbers follow that pathway's proteins.

Parent pathway: Amino acid biosynthesis

Steps in order:

(1) Serine O-acetyltransferase
Inputs: L-Ser + Ac-CoA
Outputs: OAcSer + CoA-SH
Location: cytosol
Catalyst: Serine O-acetyltransferase, L-serine O-acetyltransferase activity (EC 2.3.1.30)
Where:
  L-Ser = L-serine zwitterion
  Ac-CoA = acetyl-CoA(4-)
  OAcSer = O-acetyl-L-serine
  CoA-SH = coenzyme A(4-)
  Serine O-acetyltransferase = any of Homologues of serine acetyltransferase protein (LOC_OS01G52260.1), LOC109348784, Homologues of serine acetyltransferase protein (LOC_OS03G08660.1)
  Homologues of serine acetyltransferase protein (LOC_OS01G52260.1) = any of LOC109357553, LOC109359968
  Homologues of serine acetyltransferase protein (LOC_OS03G08660.1) = any of LOC109350311, LOC109357678, LOC109360204, LOC109333631
Followed by: step 2

(2) Cysteine synthase
Inputs: OAcSer + H2S
Outputs: L-Cys + CH3COO-
Location: cytosol
Catalyst: Cysteine synthase, cysteine synthase activity (EC 2.5.1.47)
Where:
  H2S = hydrosulfide
  L-Cys = L-cysteine zwitterion
  CH3COO- = acetic acid
  Cysteine synthase = any of Homologues of cysteine synthase (LOC_OS03G53650.1), Homologues of cysteine synthase (LOC_OS01G74650.1)
  Homologues of cysteine synthase (LOC_OS03G53650.1) = any of LOC109345777, LOC109335801, LOC109348542
  Homologues of cysteine synthase (LOC_OS01G74650.1) = any of LOC109340990, LOC109349410

Participating genes (12): LOC109333631, LOC109335801, LOC109340990, LOC109345777, LOC109348542, LOC109348784, LOC109349410, LOC109350311, LOC109357553, LOC109357678, LOC109359968, LOC109360204